L-phenylalanine biosynthesis in Flaviramulus basaltis

Class: Amino-acid biosynthesis. Proteins placed by automatic annotation (unreviewed entries).

Sub-pathway: phenylpyruvate from prephenate
Step 1 of 1: prephenate dehydratase (EC 4.2.1.51). Genes: SAMN05428642_1011297 (A0A1K2IEX7)
  prephenate + H(+) = 3-phenylpyruvate + CO2 + H2O [RHEA:21648]
